A KEGG organism pathway
Organism: Portunus trituberculatus (swimming crab) (Eukaryotes > Animals > other Arthropods > Crustaceans)
Genes are placed on KEGG's reference pathway by orthology. The organism may not use every step.

Genes
123502941: DNA-directed RNA polymerase II subunit RPB2-like [K03010; EC 2.7.7.6]
RpII140 (123519489): DNA-directed RNA polymerase II subunit RPB2 [K03010; EC 2.7.7.6]
RpII215 (123498887): DNA-directed RNA polymerase II subunit RPB1-like [K03006; EC 2.7.7.6]
123518565: LOW QUALITY PROTEIN: microtubule-associated protein futsch-like [K03006; EC 2.7.7.6]
RpII33 (123501909): DNA-directed RNA polymerase II subunit RPB3-like isoform X1 [K03011]
Rpb11 (123498014): DNA-directed RNA polymerase II subunit RPB11-like [K03008]
Rpb7 (123512213): DNA-directed RNA polymerase II subunit RPB7 [K03015]
RpII15 (123517665): DNA-directed RNA polymerase II subunit RPB9-like [K03017]
Polr2M (123505899): DNA-directed RNA polymerase II subunit GRINL1A-like [K21987]
RpIII128 (123499335): DNA-directed RNA polymerase III subunit RPC2-like [K03021; EC 2.7.7.6]
Polr3A (123502973): LOW QUALITY PROTEIN: DNA-directed RNA polymerase III subunit RPC1-like [K03018; EC 2.7.7.6]
l(2)37Cg (123503822): DNA-directed RNA polymerases I and III subunit RPAC2-like [K03020]
Polr1C (123519101): DNA-directed RNA polymerases I and III subunit RPAC1-like isoform X1 [K03027]
Polr3C (123514953): DNA-directed RNA polymerase III subunit RPC3-like [K03023]
RpIIIC53 (123507546): DNA-directed RNA polymerase III subunit RPC4-like [K03026]
Polr3E (123499824): DNA-directed RNA polymerase III subunit RPC5-like [K14721]
Polr3F (123517812): DNA-directed RNA polymerase III subunit RPC6-like [K03025]
Polr3G (123516922): DNA-directed RNA polymerase III subunit RPC7-like [K03024]
Polr3H (123513965): DNA-directed RNA polymerase III subunit RPC8-like [K03022]
Polr3I (123507343): DNA-directed RNA polymerase III subunit RPC9-like [K25304]
Polr3K (123504053): DNA-directed RNA polymerase III subunit RPC10-like isoform X1 [K03019]
RpI12 (123498822): DNA-directed RNA polymerase I subunit RPA12-like [K03000]
Polr1F (123509248): DNA-directed RNA polymerase I subunit RPA43-like [K03004]
Polr1E (123503623): DNA-directed RNA polymerase I subunit rpa49-like [K03005]
Rpb5 (123517416): DNA-directed RNA polymerases I, II, and III subunit RPABC1 [K03013]
RpII18 (123508859): DNA-directed RNA polymerases I, II, and III subunit RPABC2-like [K03014]
Rpb8 (123511340): DNA-directed RNA polymerases I, II, and III subunit RPABC3-like isoform X1 [K03016]

The pathway described above: RNA polymerase - Portunus trituberculatus (swimming crab)
KEGG pathway ptru03020
Class: Genetic Information Processing > Transcription
